Organism: Rufibacter radiotolerans. Proteins placed by automatic annotation (unreviewed entries).

Sub-pathway: spermidine from putrescine
Step 1 of 1: spermidine synthase (EC 2.5.1.16). Genes: speE (TH63_08435, A0A0H4VPN2), speE (TH63_10040, A0A0H4W640)
  S-adenosyl 3-(methylsulfanyl)propylamine + putrescine = S-methyl-5'-thioadenosine + spermidine + H(+) [RHEA:12721]

Pathway: spermidine biosynthesis (amine and polyamine biosynthesis) in Rufibacter radiotolerans.
